Pathway: Integrated stress response (ISR) signaling pathway - Halosquirtibacter xylanolyticus
KEGG pathway hxy04156
Organism: Halosquirtibacter xylanolyticus (Prokaryotes > Bacteria > Bacteroidota > Halosquirtibacter)
Genes are placed on KEGG's reference pathway by orthology. The organism may not use every step.
Only part of this genome's gene assignments is listed here.
Class: Cellular Processes > Cell growth and death

## Genes
* dnaK (K5X82_06985): molecular chaperone DnaK [K04043]
* groL (K5X82_10395): chaperonin GroEL [K04077; EC 5.6.1.7]
* htpG (K5X82_07870): molecular chaperone HtpG [K04079]
